L-isoleucine biosynthesis in Sulfuricurvum kujiense DSM 16994

Class: Amino-acid biosynthesis. Proteins placed by automatic annotation (unreviewed entries).

Sub-pathway: L-isoleucine from 2-oxobutanoate
Step 1 of 4: acetolactate synthase (EC 2.2.1.6). Genes: Sulku_1487 (E4TZP2), Sulku_1488 (E4TZP3)
  2 pyruvate + H(+) = (2S)-2-acetolactate + CO2 [RHEA:25249]
Step 2 of 4: ketol-acid reductoisomerase (NADP(+)) (EC 1.1.1.86); ketol-acid reductoisomerase [NAD(P)(+)] (EC 1.1.1.383). Genes: ilvC (Sulku_0583, E4U0F2)
  (2R)-2,3-dihydroxy-3-methylbutanoate + NADP(+) = (2S)-2-acetolactate + NADPH + H(+) [RHEA:22068]
  (2R,3R)-2,3-dihydroxy-3-methylpentanoate + NADP(+) = (S)-2-ethyl-2-hydroxy-3-oxobutanoate + NADPH + H(+) [RHEA:13493]
Step 3 of 4: dihydroxy-acid dehydratase (EC 4.2.1.9). Genes: ilvD (Sulku_2417, E4TYD2)
  (2R,3R)-2,3-dihydroxy-3-methylpentanoate = (S)-3-methyl-2-oxopentanoate + H2O [RHEA:27694]
  (2R)-2,3-dihydroxy-3-methylbutanoate = 3-methyl-2-oxobutanoate + H2O [RHEA:24809]
Step 4 of 4: branched-chain-amino-acid transaminase (EC 2.6.1.42). Genes: ilvE (Sulku_0230, E4TXY4)
  L-valine + 2-oxoglutarate = 3-methyl-2-oxobutanoate + L-glutamate [RHEA:24813]
  L-isoleucine + 2-oxoglutarate = (S)-3-methyl-2-oxopentanoate + L-glutamate [RHEA:24801]
  L-leucine + 2-oxoglutarate = 4-methyl-2-oxopentanoate + L-glutamate [RHEA:18321]
